Pathway: Exopolysaccharide biosynthesis - Eikenella exigua
KEGG pathway eex00543
Organism: Eikenella exigua (Prokaryotes > Bacteria > Betaproteobacteria > Eikenella)
Derived from the reference map by orthology, which does not show that the pathway is active here.
Class: Metabolism > Glycan biosynthesis and metabolism

Genes:
  cysE (EZJ17_03230): serine O-acetyltransferase [K00640; EC 2.3.1.30]
